Pathway: beta-Alanine metabolism - Flavobacterium adiutor
KEGG pathway fadi00410
Organism: Flavobacterium adiutor (Prokaryotes > Bacteria > Bacteroidota > Flavobacterium)
Projected from a reference pathway through KEGG orthologs, so not all of it need apply to this organism.
Only part of this genome's gene assignments is listed here.
Class: Metabolism > Metabolism of other amino acids

## Reactions
* L-Aspartate => beta-Alanine. L-Aspartate <=> beta-Alanine + CO2 (R00489, EC 4.1.1.11). Catalysed by aspartate 1-decarboxylase: panD (ACNC7R_00855).
